L-tryptophan biosynthesis in Tautonia sociabilis

Class: Amino-acid biosynthesis. Proteins placed by automatic annotation (unreviewed entries).

Sub-pathway: L-tryptophan from chorismate
Step 1 of 5: anthranilate synthase (EC 4.1.3.27). Genes: trpE (TsocGM_17200, A0A432MGX9)
  chorismate + L-glutamine = anthranilate + pyruvate + L-glutamate + H(+) [RHEA:21732]
Step 2 of 5: anthranilate phosphoribosyltransferase (EC 2.4.2.18). Genes: trpD (TsocGM_17075, A0A432MH93)
  N-(5-phospho-beta-D-ribosyl)anthranilate + diphosphate = 5-phospho-alpha-D-ribose 1-diphosphate + anthranilate [RHEA:11768]
Step 3 of 5: phosphoribosylanthranilate isomerase (EC 5.3.1.24). Genes: trpF (TsocGM_05575, A0A432MP26)
  N-(5-phospho-beta-D-ribosyl)anthranilate = 1-(2-carboxyphenylamino)-1-deoxy-D-ribulose 5-phosphate [RHEA:21540]
Step 4 of 5: indole-3-glycerol-phosphate synthase (EC 4.1.1.48). Genes: trpC (TsocGM_24185, A0A432MCN5)
  1-(2-carboxyphenylamino)-1-deoxy-D-ribulose 5-phosphate + H(+) = (1S,2R)-1-C-(indol-3-yl)glycerol 3-phosphate + CO2 + H2O [RHEA:23476]
Step 5 of 5: tryptophan synthase (EC 4.2.1.20). Genes: trpB (TsocGM_06645, A0A432MNB4), trpA (TsocGM_04475, A0A432MNH7)
  (1S,2R)-1-C-(indol-3-yl)glycerol 3-phosphate + L-serine = D-glyceraldehyde 3-phosphate + L-tryptophan + H2O [RHEA:10532]
